Starch and sucrose metabolism - Kutzneria sp. CA-103260
KEGG pathway kut00500
Organism: Kutzneria sp. CA-103260 (Prokaryotes > Bacteria > Actinomycetota > Kutzneria)
The steps and any description are KEGG's general ones. This genome's genes are matched to them by orthology.
Class: Metabolism > Carbohydrate metabolism

## Glycogen biosynthesis, glucose-1P => glycogen/starch (module M00854, complete in this genome)
1. D-Glucose 1-phosphate => UDP-glucose. UTP + D-Glucose 1-phosphate <=> Diphosphate + UDP-glucose (R00289, EC 2.7.7.9). Catalysed by UTP--glucose-1-phosphate uridylyltransferase: galU (JJ691_70710).
2. UDP-glucose => Amylose. UDP-glucose + Amylose <=> UDP + Amylose (R00292, EC 2.4.1.11). Catalysed by glycogen synthase: JJ691_91170.
3. From the substrate of step 1: D-Glucose 1-phosphate => ADP-glucose. ATP + D-Glucose 1-phosphate <=> Diphosphate + ADP-glucose (R00948, EC 2.7.7.27). Catalysed by glucose-1-phosphate adenylyltransferase: glgC (JJ691_68240).
4. ADP-glucose => Amylose. Reaction R02421. No gene is listed for this step.
5. Amylose <=> Starch (R02110, EC 2.4.1.18). Catalysed by 1,4-alpha-glucan branching enzyme: glgB (JJ691_90870); 1,4-alpha-glucan branching enzyme: JJ691_91200.

## Trehalose biosynthesis, D-glucose-1P => trehalose (module M00565, partly present)
1. D-Glucose 1-phosphate => ADP-glucose. Reaction R00948 (glgC), as in step 3 of module M00854.
2. ADP-glucose => Amylose. Reaction R02421. No gene is listed for this step.
3. Amylose => Starch. Reaction R02110 (glgB, JJ691_91200), as in step 5 of module M00854.
4. Starch => Maltodextrin. Starch + n H2O <=> (n+1) Maltodextrin (R11261, EC 3.2.1.68). Catalysed by isoamylase: glgX_1 (JJ691_44120), glgX_2 (JJ691_91070).
5. Maltodextrin <=> 1-alpha-D-[(1->4)-alpha-D-Glucosyl](n-1)-alpha-D-glucopyranoside (R01824, EC 5.4.99.15). Catalysed by (1->4)-alpha-D-glucan 1-alpha-D-glucosylmutase: treY (JJ691_44130).
6. 1-alpha-D-[(1->4)-alpha-D-Glucosyl](n-1)-alpha-D-glucopyranoside => alpha,alpha-Trehalose. 1-alpha-D-[(1->4)-alpha-D-Glucosyl](n-1)-alpha-D-glucopyranoside + H2O <=> alpha,alpha-Trehalose + Maltodextrin (R11256, EC 3.2.1.141). Catalysed by maltooligosyltrehalose trehalohydrolase: JJ691_44140.

## Glycogen degradation, glycogen => glucose-6P (module M00855, partly present)
1. Starch => D-Glucose 1-phosphate. Starch + Orthophosphate <=> Amylose + D-Glucose 1-phosphate (R02111, EC 2.4.1.1). Catalysed by glycogen phosphorylase: glgP (JJ691_90910); 4-alpha-glucanotransferase: malQ (JJ691_05840).
2. D-Glucose 1-phosphate <=> D-Glucose 6-phosphate (R08639, EC 5.4.2.2). Catalysed by phosphoglucomutase: JJ691_98550.

## Further reactions
  D-Glucose 1-phosphate => CDP-glucose. CTP + D-Glucose 1-phosphate <=> Diphosphate + CDP-glucose (R00956, EC 2.7.7.33). Catalysed by glucose-1-phosphate cytidylyltransferase: rfbF_1 (JJ691_61750), rfbF_2 (JJ691_81700).
  D-Glucose => D-Glucose 6-phosphate. ATP + D-Glucose <=> ADP + D-Glucose 6-phosphate (R00299, EC 2.7.1.2). Catalysed by glucokinase: glk_1 (JJ691_54940), JJ691_78860, glk_2 (JJ691_79850).
  D-Glucose + ADP-glucose => alpha,alpha-Trehalose. ADP-glucose + D-Glucose <=> alpha,alpha-Trehalose + ADP (R08946, EC 2.4.1.245). Catalysed by trehalose synthase: treT (JJ691_27130).
  D-Glucose + UDP-glucose => alpha,alpha-Trehalose. UDP-glucose + D-Glucose <=> alpha,alpha-Trehalose + UDP (R11306, EC 2.4.1.245). Catalysed by trehalose synthase: treT.
  D-Glucose 6-phosphate <=> D-Fructose 6-phosphate (R00771, EC 5.3.1.9). Catalysed by glucose-6-phosphate isomerase: pgi (JJ691_44400).
  UDP-glucose + D-Glucose 6-phosphate => alpha,alpha'-Trehalose 6-phosphate. UDP-glucose + alpha-D-Glucose 6-phosphate <=> UDP + alpha,alpha'-Trehalose 6-phosphate (R02737, EC 2.4.1.15). Catalysed by trehalose 6-phosphate synthase: otsA (JJ691_73690).
  alpha,alpha-Trehalose => alpha,alpha'-Trehalose 6-phosphate. alpha,alpha-Trehalose + Protein N(pi)-phospho-L-histidine <=> alpha,alpha'-Trehalose 6-phosphate + Protein histidine (R02780, EC 2.7.1.201). Catalysed by sugar PTS system EIIA component: nagE_1 (JJ691_45260).
  D-Glucose 1-phosphate + ADP-glucose => alpha-Maltose 1-phosphate. ADP-glucose + D-Glucose 1-phosphate <=> ADP + alpha-Maltose 1-phosphate (R11530, EC 2.4.1.342). Catalysed by alpha-maltose-1-phosphate synthase: JJ691_68250.
  alpha-Maltose 1-phosphate => Amylose. alpha-Maltose 1-phosphate + Amylose(n) <=> Orthophosphate + Amylose(n+2) (R09994, EC 2.4.99.16). Catalysed by starch synthase (maltosyl-transferring): JJ691_90900.
  Cellulose => Cellobiose. Cellulose + H2O <=> Cellulose + Cellobiose (R02886, EC 3.2.1.91). Catalysed by cellulose 1,4-beta-cellobiosidase: JJ691_19230, JJ691_23560.
  Cellobiose => D-Glucose. Cellobiose + H2O <=> 2 D-Glucose (R00306, EC 3.2.1.21). Catalysed by beta-glucosidase: JJ691_00670, JJ691_00680, bglX_1 (JJ691_01000), nagZ_1 (JJ691_07160), bglX_2 (JJ691_11760), JJ691_11800, JJ691_15400, nagZ_2 (JJ691_21000), JJ691_25720, JJ691_31910, JJ691_49630, bglB_3 (JJ691_53770), JJ691_57800; beta-glucosidase: bglB_1 (JJ691_08740), bglB_2 (JJ691_29820), bglB_4 (JJ691_77310), bglB_5 (JJ691_96160).
  6-Phospho-beta-D-glucosyl-(1,4)-D-glucose => D-Glucose 6-phosphate + D-Glucose. 6-Phospho-beta-D-glucosyl-(1,4)-D-glucose + H2O <=> D-Glucose + D-Glucose 6-phosphate (R00839, EC 3.2.1.86). Catalysed by 6-phospho-beta-glucosidase: JJ691_15060, celF (JJ691_73400).
  Cellulose => Cellodextrin. Cellulose + H2O <=> Cellulose + Cellodextrin (R11307, EC 3.2.1.4). Catalysed by endoglucanase: JJ691_13480, JJ691_13490, JJ691_23550, JJ691_23580, JJ691_31990, JJ691_34190, JJ691_64440, JJ691_91550.
  Cellodextrin => Cellobiose + D-Glucose. Cellodextrin + (n-2) H2O <=> (n-2) D-Glucose + Cellobiose (R02887, EC 3.2.1.21). Catalysed by beta-glucosidase: JJ691_00670, JJ691_00680, bglX_1, nagZ_1, bglX_2, JJ691_11800, JJ691_15400, nagZ_2, JJ691_25720, JJ691_31910, JJ691_49630, bglB_3, JJ691_57800; beta-glucosidase: bglB_1, bglB_2, bglB_4, bglB_5.
  Cellodextrin <=> Cellobiose (R11308, EC 3.2.1.4, 3.2.1.91). Catalysed by endoglucanase: JJ691_13480, JJ691_13490, JJ691_23550, JJ691_23580, JJ691_31990, JJ691_34190, JJ691_64440, JJ691_91550; cellulose 1,4-beta-cellobiosidase: JJ691_19230, JJ691_23560.
  Starch <=> Dextrin + Maltose (R02112, EC 3.2.1.1). Catalysed by maltose alpha-D-glucosyltransferase / alpha-amylase: JJ691_90890.
  Maltose => D-Glucose. Maltose + H2O <=> 2 D-Glucose (R00028, EC 3.2.1.20). Catalysed by alpha-glucosidase: malZ_1 (JJ691_04330), JJ691_16830, malZ_2 (JJ691_58790).
  Maltose <=> alpha,alpha-Trehalose (R01557, EC 5.4.99.16). Catalysed by maltose alpha-D-glucosyltransferase / alpha-amylase: JJ691_90890.
  Maltose => Maltose 6'-phosphate. Protein N(pi)-phospho-L-histidine + Maltose <=> Protein histidine + Maltose 6'-phosphate (R04111, EC 2.7.1.208). Catalysed by sugar PTS system EIIA component: nagE_1.
  Maltose => D-Glucose + Amylose. Amylose + n D-Glucose <=> n Maltose (R05196, EC 2.4.1.25). Catalysed by 4-alpha-glucanotransferase: malQ.
  Maltose => alpha-Maltose 1-phosphate. ATP + Maltose <=> ADP + alpha-Maltose 1-phosphate (R09945, EC 2.7.1.175). Catalysed by maltokinase: JJ691_90880.
  Maltodextrin => Maltose. Maltodextrin + H2O <=> Maltose (R11262, EC 3.2.1.1). Catalysed by maltose alpha-D-glucosyltransferase / alpha-amylase: JJ691_90890.
  Sucrose => D-Glucose + D-Fructose. Sucrose + H2O <=> D-Fructose + D-Glucose (R00801, EC 3.2.1.20). Catalysed by alpha-glucosidase: malZ_1, JJ691_16830, malZ_2.
  D-Fructose => D-Fructose 6-phosphate. ATP + D-Fructose <=> ADP + D-Fructose 6-phosphate (R00760, EC 2.7.1.4). Catalysed by fructokinase: scrK (JJ691_71840).
  beta-D-Glucoside => D-Glucose. beta-D-Glucoside + H2O <=> D-Glucose + ROH (R03527, EC 3.2.1.21). Catalysed by beta-glucosidase: JJ691_00670, JJ691_00680, bglX_1, nagZ_1, bglX_2, JJ691_11800, JJ691_15400, nagZ_2, JJ691_25720, JJ691_31910, JJ691_49630, bglB_3, JJ691_57800; beta-glucosidase: bglB_1, bglB_2, bglB_4, bglB_5.

## Compounds on the reference map, across all species
UDP-glucose; D-Glucose; D-Fructose 6-phosphate; Sucrose; D-Glucose 6-phosphate; D-Fructose; D-Glucose 1-phosphate; Cellobiose; Maltose; Isomaltose; Starch; Dextran; GDP-glucose; ADP-glucose; CDP-glucose; beta-D-Glucose 1-phosphate; alpha,alpha'-Trehalose 6-phosphate; Amylose; Dextrin; Cellulose; beta-D-Glucoside; 1,3-beta-D-Glucan; Cyclomaltodextrin; alpha,alpha-Trehalose; alpha-D-Glucose 1,6-bisphosphate; Levanbiose; Cellodextrin; Maltodextrin; Sucrose 6'-phosphate; Maltose 6'-phosphate; (2,1-beta-D-Fructosyl)n; 6-Phospho-beta-D-glucosyl-(1,4)-D-glucose; 3-Ketosucrose; Levan; 1-alpha-D-[(1->4)-alpha-D-Glucosyl](n-1)-alpha-D-glucopyranoside; Sucrose 6-phosphate; alpha-Maltose 1-phosphate

## Modules complete in this genome
  Glycogen biosynthesis, glucose-1P => glycogen/starch (M00854)

## Related pathways
  Glycolysis / Gluconeogenesis; Mycolic acid biosynthesis; Amino sugar and nucleotide sugar metabolism
